A KEGG organism pathway
Organism: Aromatoleum bremense (Prokaryotes > Bacteria > Betaproteobacteria > Aromatoleum)
Projected from a reference pathway through KEGG orthologs, so not all of it need apply to this organism.

Reactions:
2-Hydroxy-2,4-pentadienoate => 4-Hydroxy-2-oxopentanoate. 2-Hydroxy-2,4-pentadienoate + H2O <=> 4-Hydroxy-2-oxopentanoate (R02601, EC 4.2.1.80). Catalysed by 2-oxopent-4-enoate/cis-2-oxohex-4-enoate hydratase: mhpD (pbN1_20560).
4-Hydroxy-2-oxopentanoate => Pyruvate + Acetaldehyde. Acetaldehyde + Pyruvate <=> 4-Hydroxy-2-oxopentanoate (R00750, EC 4.1.3.39). Catalysed by 4-hydroxy-2-oxovalerate/4-hydroxy-2-oxohexanoate aldolase: mhpE (pbN1_20580).
Acetaldehyde <=> Acetyl-CoA. Acetaldehyde + CoA + NAD+ <=> Acetyl-CoA + NADH + H+ (R00228, EC 1.2.1.10). Catalysed by acetaldehyde/propanal dehydrogenase: mhpF (pbN1_20570).
2-Hydroxy-5-methyl-cis,cis-muconic semialdehyde => 2-Hydroxy-cis-hex-2,4-dienoate. 2-Hydroxy-5-methyl-cis,cis-muconic semialdehyde + H2O <=> Formate + 2-Hydroxy-cis-hex-2,4-dienoate (R05865, EC 3.7.1.9). Catalysed by 2-hydroxymuconate-semialdehyde hydrolase: pbN1_20610.
2-Hydroxy-cis-hex-2,4-dienoate => 4-Hydroxy-2-oxohexanoic acid. 2-Hydroxy-cis-hex-2,4-dienoate + H2O <=> 4-Hydroxy-2-oxohexanoic acid (R05864, EC 4.2.1.132). Catalysed by 2-oxopent-4-enoate/cis-2-oxohex-4-enoate hydratase: mhpD.
4-Hydroxy-2-oxohexanoic acid => Pyruvate + Propanal. Propanal + Pyruvate <=> 4-Hydroxy-2-oxohexanoic acid (R05298, EC 4.1.3.43). Catalysed by 4-hydroxy-2-oxovalerate/4-hydroxy-2-oxohexanoate aldolase: mhpE.
Propanal <=> Propanoyl-CoA. Propanal + NAD+ + CoA <=> Propanoyl-CoA + NADH + H+ (R09097, EC 1.2.1.87). Catalysed by acetaldehyde/propanal dehydrogenase: mhpF.

This pathway is Xylene degradation - Aromatoleum bremense.
KEGG pathway abre00622
Class: Metabolism > Xenobiotics biodegradation and metabolism
